# Cagra.0751s0023 targets

Organism: Capsella grandiflora
Source: PlantRegMap
Method: promoter motif matches that lie in conserved elements or pass the FunTFBS conservation filter

Targets with a functional binding site (FunTFBS) (22):
Cagra.1365s0094, Cagra.0609s0005, Cagra.0090s0019, Cagra.1508s0052, Cagra.10399s0005, Cagra.1508s0051, Cagra.4237s0016, Cagra.1226s0086, Cagra.0090s0020, Cagra.2235s0007, Cagra.0133s0090, Cagra.0612s0095, Cagra.0380s0016, Cagra.1085s0031, Cagra.2662s0010, Cagra.0342s0054, Cagra.4237s0017, Cagra.0380s0017, Cagra.2991s0010, Cagra.6942s0035, Cagra.1655s0011, Cagra.6624s0025

Targets with a motif in a conserved element (112):
Cagra.1415s0013 Cagra.6777s0012 Cagra.8563s0005 Cagra.12076s0008 Cagra.0062s0027 Cagra.0925s0072 Cagra.4003s0028 Cagra.0834s0057 Cagra.0596s0016 Cagra.10427s0020 Cagra.6624s0028 Cagra.0134s0001 Cagra.0380s0018 Cagra.4686s0002 Cagra.1787s0006 Cagra.0434s0047 Cagra.0537s0019 Cagra.0812s0009 Cagra.5120s0005 Cagra.1504s0030 Cagra.0578s0027 Cagra.0053s0015 Cagra.1981s0004 Cagra.6357s0007 Cagra.0888s0012
Cagra.0026s0079 Cagra.1968s0091 Cagra.1225s0025 Cagra.4909s0004 Cagra.0342s0028 Cagra.0096s0068 Cagra.0026s0078 Cagra.1383s0019 Cagra.2636s0018 Cagra.3745s0018 Cagra.0133s0036 Cagra.1671s0087 Cagra.1043s0001 Cagra.0799s0094 Cagra.2849s0012 Cagra.4849s0015 Cagra.5118s0024 Cagra.2238s0090 Cagra.0686s0029 Cagra.2240s0034 Cagra.4962s0005 Cagra.0026s0022 Cagra.1043s0002 Cagra.0876s0010 Cagra.5954s0005
Cagra.2248s0003 Cagra.0248s0079 Cagra.0799s0093 Cagra.8551s0006 Cagra.0434s0041 Cagra.8477s0008 Cagra.0248s0078 Cagra.6160s0029 Cagra.18315s0006 Cagra.3706s0004 Cagra.4894s0002 Cagra.0568s0158 Cagra.1383s0018 Cagra.3434s0001 Cagra.2315s0010 Cagra.1742s0008 Cagra.4538s0006 Cagra.0027s0006 Cagra.3467s0006 Cagra.1957s0007 Cagra.1194s0045 Cagra.0596s0029 Cagra.3217s0005 Cagra.1671s0371 Cagra.14503s0006
Cagra.6254s0033 Cagra.16435s0003 Cagra.22718s0003 Cagra.2767s0003 Cagra.0686s0004 Cagra.0448s0032 Cagra.2991s0028 Cagra.4440s0007 Cagra.6745s0002 Cagra.0001s0004 Cagra.2849s0011 Cagra.1361s0045 Cagra.0736s0029 Cagra.0456s0004 Cagra.0594s0008 Cagra.0558s0010 Cagra.1671s0242 Cagra.0268s0010 Cagra.1189s0027 Cagra.2468s0006 Cagra.1961s0053 Cagra.1157s0023 Cagra.2252s0016 Cagra.1671s0370 Cagra.2238s0089
Cagra.0104s0026 Cagra.0537s0020 Cagra.9332s0001 Cagra.9380s0003 Cagra.1361s0016 Cagra.2231s0011 Cagra.0558s0013 Cagra.2252s0010 Cagra.7662s0001 Cagra.1232s0004 Cagra.1329s0008 Cagra.0483s0076
